A KEGG organism pathway
Organism: Streptomyces pactum (Prokaryotes > Bacteria > Actinomycetota > Streptomyces)
The steps and any description are KEGG's general ones. This genome's genes are matched to them by orthology.

Reactions:
  p-Tolualdehyde => Toluate. p-Tolualdehyde + NADP+ + H2O <=> Toluate + NADPH + H+ (R05289, EC 1.2.1.28). Catalysed by benzaldehyde dehydrogenase (NAD): B1H29_34455.
  2-Methylbenzaldehyde => o-Toluate. 2-Methylbenzaldehyde + NADP+ + H2O <=> o-Toluate + NADPH + H+ (R05663, EC 1.2.1.28). Catalysed by benzaldehyde dehydrogenase (NAD): B1H29_34455.
  3-Methylbenzaldehyde => m-Methylbenzoate. 3-Methylbenzaldehyde + NADP+ + H2O <=> m-Methylbenzoate + NADPH + H+ (R05664, EC 1.2.1.28). Catalysed by benzaldehyde dehydrogenase (NAD): B1H29_34455.
  2-Hydroxy-5-methyl-cis,cis-muconate <=> 2-Oxo-5-methyl-cis-muconate (R05389, EC 5.3.2.6). Catalysed by 4-oxalocrotonate tautomerase: B1H29_15060.

Name of this pathway: Xylene degradation - Streptomyces pactum
KEGG pathway spac00622
Class: Metabolism > Xenobiotics biodegradation and metabolism
